Organism: Pedobacter rhizosphaerae. Proteins placed by automatic annotation (unreviewed entries).

Sub-pathway: L-homocysteine from O-succinyl-L-homoserine
Step 1 of 1. Genes: metZ (SAMN04488023_10279, A0A1H9JUN2)
  O-succinyl-L-homoserine + hydrogen sulfide = L-homocysteine + succinate [RHEA:27826]

Sub-pathway: L-homoserine from L-aspartate
Step 1 of 3: aspartate kinase (EC 2.7.2.4). Genes: SAMN04488023_103167 (A0A1H9KVT0), SAMN04488023_12814 (A0A1H9U6H9)
  L-aspartate + ATP = 4-phospho-L-aspartate + ADP [RHEA:23776]
Step 1 of 3: aspartate kinase (EC 2.7.2.4); homoserine dehydrogenase (EC 1.1.1.3). Genes: SAMN04488023_104131 (A0A1H9LFW9)
  L-aspartate + ATP = 4-phospho-L-aspartate + ADP [RHEA:23776]
  L-homoserine + NAD(+) = L-aspartate 4-semialdehyde + NADH + H(+) [RHEA:15757]
  L-homoserine + NADP(+) = L-aspartate 4-semialdehyde + NADPH + H(+) [RHEA:15761]
Step 2 of 3: aspartate-semialdehyde dehydrogenase (EC 1.2.1.11). Genes: asd (SAMN04488023_107111, A0A1H9N938)
  L-aspartate 4-semialdehyde + phosphate + NADP(+) = 4-phospho-L-aspartate + NADPH + H(+) [RHEA:24284]
Step 3 of 3: homoserine dehydrogenase (EC 1.1.1.3). Genes: SAMN04488023_105131 (A0A1H9M706)
  L-homoserine + NADP(+) = L-aspartate 4-semialdehyde + NADPH + H(+) [RHEA:15761]

Sub-pathway: L-methionine from L-homocysteine (MetE route)
Step 1 of 1: 5-methyltetrahydropteroyltriglutamate--homocysteine S-methyltransferase (EC 2.1.1.14). Genes: metE (SAMN04488023_10197, A0A1H9IUV2)
  5-methyltetrahydropteroyltri-L-glutamate + L-homocysteine = tetrahydropteroyltri-L-glutamate + L-methionine [RHEA:21196]

Sub-pathway: L-methionine from L-homocysteine (MetH route)
Step 1 of 1: methionine synthase (EC 2.1.1.13). Genes: SAMN04488023_104145 (A0A1H9LHS2)
  (6S)-5-methyl-5,6,7,8-tetrahydrofolate + L-homocysteine = (6S)-5,6,7,8-tetrahydrofolate + L-methionine [RHEA:11172]

Sub-pathway: O-acetyl-L-homoserine from L-homoserine
Step 1 of 1: homoserine O-acetyltransferase (EC 2.3.1.31). Genes: metXA (SAMN04488023_105132, A0A1H9M7I4)
  L-homoserine + acetyl-CoA = O-acetyl-L-homoserine + CoA [RHEA:13701]

Pathway: L-methionine biosynthesis via de novo pathway (amino-acid biosynthesis) in Pedobacter rhizosphaerae.
